Pyridoxal 5'-phosphate salvage in Nocardia alba

Class: Cofactor metabolism. Proteins placed by automatic annotation (unreviewed entries).

Sub-pathway: pyridoxal 5'-phosphate from pyridoxine 5'-phosphate
Step 1 of 1: pyridoxal 5'-phosphate synthase (EC 1.4.3.5). Genes: pdxH (DFR71_4814, A0A4R1FHK4)
  pyridoxine 5'-phosphate + O2 = pyridoxal 5'-phosphate + H2O2 [RHEA:15149]
  pyridoxamine 5'-phosphate + O2 + H2O = pyridoxal 5'-phosphate + H2O2 + NH4(+) [RHEA:15817]
